Pathway: Pantothenate and CoA biosynthesis - Uncinocarpus reesii
KEGG pathway ure00770
Organism: Uncinocarpus reesii (Eukaryotes > Fungi > Ascomycetes > Eurotiomycetes)
The steps and any description are KEGG's general ones. This genome's genes are matched to them by orthology.
Class: Metabolism > Metabolism of cofactors and vitamins

Pantothenate biosynthesis, valine/L-aspartate => pantothenate (module M00119, partly present):
Step 1: L-Valine <=> 3-Methyl-2-oxobutanoic acid. L-Valine + 2-Oxoglutarate <=> 3-Methyl-2-oxobutanoic acid + L-Glutamate (R01214, EC 2.6.1.42). Catalysed by branched-chain amino acid aminotransferase: UREG_04466, UREG_05630, UREG_06059.
Step 2: 3-Methyl-2-oxobutanoic acid => 2-Dehydropantoate. 5,10-Methylenetetrahydrofolate + 3-Methyl-2-oxobutanoic acid + H2O <=> Tetrahydrofolate + 2-Dehydropantoate (R01226, EC 2.1.2.11). Catalysed by 3-methyl-2-oxobutanoate hydroxymethyltransferase: UREG_01133.
Step 3: 2-Dehydropantoate <=> (R)-Pantoate. (R)-Pantoate + NADP+ <=> 2-Dehydropantoate + NADPH + H+ (R02472, EC 1.1.1.169). Catalysed by 2-dehydropantoate 2-reductase: UREG_00478.
Step 4: New starting compound: L-Aspartate => beta-Alanine. Reaction R00489. No gene is listed for this step.
Step 5: (R)-Pantoate + beta-Alanine => Pantothenate. ATP + (R)-Pantoate + beta-Alanine <=> AMP + Diphosphate + Pantothenate (R02473, EC 6.3.2.1). Catalysed by pantoate--beta-alanine ligase: UREG_00673.

Coenzyme A biosynthesis, pantothenate => CoA (module M00120, partly present):
Step 1: Pantothenate => D-4'-Phosphopantothenate. ATP + Pantothenate <=> ADP + D-4'-Phosphopantothenate (R03018, EC 2.7.1.33). Catalysed by type II pantothenate kinase: UREG_00409.
Step 2: D-4'-Phosphopantothenate => (R)-4'-Phosphopantothenoyl-L-cysteine. ATP + D-4'-Phosphopantothenate + L-Cysteine <=> AMP + Diphosphate + (R)-4'-Phosphopantothenoyl-L-cysteine (R04230, EC 6.3.2.51). Catalysed by phosphopantothenate---cysteine ligase (ATP): UREG_00402.
Step 3: (R)-4'-Phosphopantothenoyl-L-cysteine => Pantetheine 4'-phosphate. (R)-4'-Phosphopantothenoyl-L-cysteine <=> Pantetheine 4'-phosphate + CO2 (R03269, EC 4.1.1.36). Catalysed by phosphopantothenoylcysteine decarboxylase: UREG_05657.
Step 4: Pantetheine 4'-phosphate <=> Dephospho-CoA. Reaction R03035. No gene is listed for this step.
Step 5: Dephospho-CoA => CoA. ATP + Dephospho-CoA <=> ADP + CoA (R00130, EC 2.7.1.24). Catalysed by dephospho-CoA kinase: UREG_03993.

Further reactions:
3-Aminopropanal => beta-Alanine. 3-Aminopropanal + NAD+ + H2O <=> beta-Alanine + NADH + H+ (R00904, EC 1.2.1.3). Catalysed by aldehyde dehydrogenase (NAD+): UREG_02786, UREG_04597, UREG_04722.
CoA + Apo-[acyl-carrier protein] => Acyl-carrier protein + Adenosine 3',5'-bisphosphate. CoA + Apo-[acyl-carrier protein] <=> Adenosine 3',5'-bisphosphate + Acyl-carrier protein (R01625, EC 2.7.8.7, 2.7.8.-). Catalysed by holo-[acyl-carrier protein] synthase: UREG_02659; 4'-phosphopantetheinyl transferase: UREG_00796.
Pyruvate => (S)-2-Acetolactate. (S)-2-Acetolactate + CO2 <=> 2 Pyruvate (R00226, EC 2.2.1.6). Catalysed by acetolactate synthase I/II/III large subunit: UREG_07363; acetolactate synthase I/III small subunit: UREG_06791.
(S)-2-Acetolactate => (R)-2,3-Dihydroxy-3-methylbutanoate. (R)-2,3-Dihydroxy-3-methylbutanoate + NADP+ <=> (S)-2-Acetolactate + NADPH + H+ (R04439, EC 1.1.1.86). Catalysed by ketol-acid reductoisomerase: UREG_06109.
(R)-2,3-Dihydroxy-3-methylbutanoate => 3-Methyl-2-oxobutanoic acid. (R)-2,3-Dihydroxy-3-methylbutanoate <=> 3-Methyl-2-oxobutanoic acid + H2O (R04441, EC 4.2.1.9). Catalysed by dihydroxy-acid dehydratase: UREG_01799, UREG_06230.
Pantetheine => Pantetheine 4'-phosphate. ATP + Pantetheine <=> ADP + Pantetheine 4'-phosphate (R02971, EC 2.7.1.33). Catalysed by type II pantothenate kinase: UREG_00409.
N-((R)-Pantothenoyl)-L-cysteine => (R)-4'-Phosphopantothenoyl-L-cysteine. ATP + N-((R)-Pantothenoyl)-L-cysteine <=> ADP + (R)-4'-Phosphopantothenoyl-L-cysteine (R04391, EC 2.7.1.33). Catalysed by type II pantothenate kinase: UREG_00409.

Modules complete in this genome:
Valine/isoleucine biosynthesis, pyruvate => valine / 2-oxobutanoate => isoleucine (M00019)
